Amanita_muscaria_koide_bx008_gca_000827485.Amanita_muscaria_Koide_BX008_v1.0 (zoey-rw/soil_microbe_GEMs): Vitamin B6 metabolism
Organism: Amanita muscaria Koide BX008
10 reactions and 4 genes.
The model file names no subsystems; reactions are grouped by the subsystem or pathway that their identifiers have in BiGG, VMH, KEGG or MetaCyc, so a group may be only a fragment of its pathway.

1. D-ribulose 5-phosphate.D-glyceraldehyde 3-phosphate pyridoxal 5'-phosphate-lyase (4.3.3.6) (UF02142_C)
   D-glyceraldehyde 3-phosphate(2-) + L-glutamine zwitterion + aldehydo-D-ribose 5-phosphate(2-) <=> L-glutamate + 3 H2O + H+ + phosphate + pyridoxal 5'-phosphate(2-)  (cytosol)
   Genes: KIL69605

2. ATP:pyridoxal 5'-phosphotransferase (2.7.1.35) (UF01332_C)
   ATP(4-) + pyridoxaminium(1+) => ADP(3-) + H+ + pyridoxamine 5'-phosphate(1-)  (cytosol)
   Genes: KIL69057

3. pyridoxamine-5'-phosphate phosphohydrolase (3.1.3.74) (UF01668_C)
   H2O + pyridoxamine 5'-phosphate(1-) => phosphate + pyridoxaminium(1+)  (cytosol)
   Genes: KIL65941

4. Pyridoxamine:oxygen oxidoreductase (deaminating) (1.4.3.5) (UF00754_C)
   pyridoxaminium(1+) + H2O + dioxygen => pyridoxal + ammonium + hydrogen peroxide  (cytosol)
   Genes: KIL67899

5. ATP:pyridoxal 5'-phosphotransferase (2.7.1.35) (UF01333_C)
   ATP(4-) + pyridoxal => ADP(3-) + H+ + pyridoxal 5'-phosphate(2-)  (cytosol)
   Genes: KIL69057

6. Pyridoxamine-5'-phosphate:oxygen oxidoreductase (deaminating) (1.4.3.5) (UF00756_C)
   H2O + dioxygen + pyridoxamine 5'-phosphate(1-) => hydrogen peroxide + ammonium + pyridoxal 5'-phosphate(2-)  (cytosol)
   Genes: KIL67899

7. ATP:pyridoxine 5'-phosphotransferase (2.7.1.35) (UF01334_C)
   ATP(4-) + pyridoxine => ADP(3-) + H+ + pyridoxine 5'-phosphate(2-)  (cytosol)
   Genes: KIL69057

8. pyridoxine-5'-phosphate phosphohydrolase (3.1.3.74) (UF01667_C)
   H2O + pyridoxine 5'-phosphate(2-) => phosphate + pyridoxine  (cytosol)
   Genes: KIL65941

9. pyridoxine:oxygen oxidoreductase (deaminating) (1.1.3.12|1.4.3.5) (UF00285_C)
   dioxygen + pyridoxine => pyridoxal + hydrogen peroxide  (cytosol)
   Genes: KIL67899

10. Pyridoxine 5-phosphate:oxygen oxidoreductase (1.4.3.5) (UF00755_C)
   dioxygen + pyridoxine 5'-phosphate(2-) => hydrogen peroxide + pyridoxal 5'-phosphate(2-)  (cytosol)
   Genes: KIL67899

Genes: KIL69057, KIL65941, KIL69605, KIL67899